# Protein translocation > nucleus > nucleocytoplasmic transport > nuclear pore complex (NPC) > outer ring > scaffold nucleoporin (ALADIN)

Organism: Daucus carota
Source: MapMan bin assignment (PLAZA 5.0)

Genes assigned to this bin (1):
- DCAR_020632

Identifier: 23.5.1.1.1.8
Parent bin: Protein translocation > nucleus > nucleocytoplasmic transport > nuclear pore complex (NPC) > outer ring
